EMBL GEMs Mycobacterium lepromatosis Mx1 22A: Alanine and Aspartate Metabolism
Organism: Mycobacterium lepromatosis Mx1 22A
7 reactions and 7 genes.
The model file names no subsystems; reactions are grouped by the subsystem or pathway that their identifiers have in BiGG, VMH, KEGG or MetaCyc, so a group may be only a fragment of its pathway.

- L-Alanine ⇌ D-Alanine in the cytosol. Alanine racemase (EC 5.1.1.1), encoded by WP_045842429.1.
- 2-Oxoglutarate + L-Alanine ⇌ L-Glutamate + Pyruvate in the cytosol. L-alanine transaminase (EC 2.6.1.2), encoded by WP_045843193.1.
- 2-Oxoglutarate + L-Aspartate ⇌ L-Glutamate + Oxaloacetate in the cytosol. Aspartate transaminase (EC 2.6.1.1), encoded by WP_045843193.1 or WP_045843880.1.
- L-Asparagine + H2O → L-Aspartate + Ammonium in the periplasm. L-asparaginase (EC 3.5.1.38), encoded by WP_082082431.1.
- L-Asparagine + H2O → L-Aspartate + Ammonium in the cytosol. L-asparaginase (EC 3.5.1.38), encoded by WP_045842975.1.
- L-Aspartate + ATP + L-Glutamine + H2O → AMP + L-Asparagine + L-Glutamate + H+ + Diphosphate in the cytosol. Asparagine synthase (glutamine-hydrolysing) (EC 6.3.5.4), encoded by WP_045842758.1.
- L-Aspartate + H2O + O2 → Hydrogen peroxide + Ammonium + Oxaloacetate in the cytosol. L-aspartate oxidase (EC 1.4.3.2), encoded by WP_045842990.1.

Genes: WP_045842429.1, WP_045843193.1, WP_045842975.1, WP_082082431.1, WP_045842758.1, WP_045842990.1, WP_045843880.1